Organism: Nothocercus julius. Proteins placed by automatic annotation (unreviewed entries).

Member: glycine hydroxymethyltransferase (EC 2.1.2.1). Genes: Shmt1 (NOTJUL_R02017, A0A7K7W6N6)
  (6R)-5,10-methylene-5,6,7,8-tetrahydrofolate + glycine + H2O = (6S)-5,6,7,8-tetrahydrofolate + L-serine [RHEA:15481]
Member: methylenetetrahydrofolate reductase (NADPH) (EC 1.5.1.53); methylenetetrahydrofolate reductase [NAD(P)H] (EC 1.5.1.20). Genes: Mthfr (NOTJUL_R09368, A0A7K7WKZ0)
  (6S)-5-methyl-5,6,7,8-tetrahydrofolate + NADP(+) = (6R)-5,10-methylene-5,6,7,8-tetrahydrofolate + NADPH + H(+) [RHEA:19817]
Member: methenyltetrahydrofolate cyclohydrolase (EC 3.5.4.9); formate--tetrahydrofolate ligase (EC 6.3.4.3). Genes: Mthfd1 (NOTJUL_R13506, A0A7K7WBF9)
  (6R)-5,10-methenyltetrahydrofolate + H2O = (6R)-10-formyltetrahydrofolate + H(+) [RHEA:23700]
  (6S)-5,6,7,8-tetrahydrofolate + formate + ATP = (6R)-10-formyltetrahydrofolate + ADP + phosphate [RHEA:20221]
Other members. Genes: Mthfd1l (NOTJUL_R14022, A0A7K7WMA7), Shmt2 (NOTJUL_R14246, A0A7K7WUJ5)

Pathway: tetrahydrofolate interconversion (one-carbon metabolism) in Nothocercus julius.
